Transport, extracellular in Streptomyces turgidiscabies Car8
Subsystem of EMBL GEMs Streptomyces turgidiscabies Car8, a genome-scale metabolic model of Streptomyces turgidiscabies Car8. It holds 40 reactions and 25 genes.
The model file names no subsystems; reactions are grouped by the subsystem or pathway that their identifiers have in BiGG, VMH, KEGG or MetaCyc, so a group may be only a fragment of its pathway.

1. 4 aminobutyrate reversible transport in via proton symport
   4-Aminobutanoate [extracellular space] + H+ [extracellular space] <-> 4-Aminobutanoate [cytosol] + H+ [cytosol]
   Genes: PV735_RS15115 or WP_044471798.1

2. Acetaldehyde reversible transport
   Acetaldehyde [extracellular space] <-> Acetaldehyde [cytosol]
   Genes: none (spontaneous)

3. N-acetylneuraminate proton symport
   N-Acetylneuraminate [extracellular space] + H+ [extracellular space] -> N-Acetylneuraminate [cytosol] + H+ [cytosol]
   Genes: PV735_RS35235

4. D arabinose reversible transport
   D Arabinose [extracellular space] <-> D Arabinose [cytosol]

5. L arganine reversible transport via proton symport
   L-Arginine [extracellular space] + H+ [extracellular space] -> L-Arginine [cytosol] + H+ [cytosol]
   Genes: PV735_RS21115

6. ARGtiDF
   L-Arginine [extracellular space] <-> L-Arginine [cytosol]
   Genes: PV735_RS04435

7. Aspartate transport via proton symport (2 H)
   L-Aspartate [extracellular space] + 2 H+ [extracellular space] -> L-Aspartate [cytosol] + 2 H+ [cytosol]
   Genes: PV735_RS19775

8. Benzoate transport (diffusion)
   Benzoate [extracellular space] <-> Benzoate [cytosol]
   Genes: none (spontaneous)

9. CO2 transporter via diffusion
   CO2 [extracellular space] <-> CO2 [cytosol]
   Genes: none (spontaneous)

10. Deoxyadenosine transport in via proton symport
   Deoxyadenosine [extracellular space] + H+ [extracellular space] -> Deoxyadenosine [cytosol] + H+ [cytosol]
   Genes: PV735_RS39130

11. Deoxyribose transport via ABC system
   ATP [cytosol] + H2O [cytosol] + Deoxyribose [extracellular space] -> ADP [cytosol] + H+ [cytosol] + Phosphate [cytosol] + Deoxyribose [cytosol]
   Genes: rbsD and PV735_RS33630 and PV735_RS03630

12. Ethanolamine transport via diffusion  extracellular
   Ethanolamine [extracellular space] <-> Ethanolamine [cytosol]

13. Fumarate transport via proton symport (2 H)
   Fumarate [extracellular space] + 2 H+ [extracellular space] -> Fumarate [cytosol] + 2 H+ [cytosol]
   Genes: PV735_RS19775

14. D-glucose transport in via proton symport
   D-Glucose [extracellular space] + H+ [extracellular space] -> D-Glucose [cytosol] + H+ [cytosol]
   Genes: WP_006374900.1

15. Glyceraldehyde facilitated diffusion
   D-Glyceraldehyde [extracellular space] <-> D-Glyceraldehyde [cytosol]
   Genes: PV735_RS13745

16. Glycerol transport via channel
   Glycerol [cytosol] <-> Glycerol [extracellular space]
   Genes: PV735_RS13745 or PV735_RS15155

17. Guanosine transport in via proton symport
   Guanosine [extracellular space] + H+ [extracellular space] -> Guanosine [cytosol] + H+ [cytosol]
   Genes: PV735_RS39130

18. Guanine reversible transport via proton symport
   Guanine [extracellular space] + H+ [extracellular space] -> Guanine [cytosol] + H+ [cytosol]
   Genes: PV735_RS40345

19. H2O transport via diffusion
   H2O [extracellular space] <-> H2O [cytosol]
   Genes: none (spontaneous)

20. H2St
   Hydrogen sulfide [extracellular space] <-> Hydrogen sulfide [cytosol]
   Genes: none (spontaneous)

21. Hypoxanthine reversible transport via proton symport
   H+ [extracellular space] + Hypoxanthine [extracellular space] -> H+ [cytosol] + Hypoxanthine [cytosol]
   Genes: PV735_RS40345

22. Potassium reversible transport  via proton symport
   H+ [extracellular space] + Potassium [extracellular space] -> H+ [cytosol] + Potassium [cytosol]
   Genes: PV735_RS07685 or PV735_RS10485

23. L lactate reversible transport via proton symport
   H+ [extracellular space] + L-Lactate [extracellular space] <-> H+ [cytosol] + L-Lactate [cytosol]
   Genes: PV735_RS15085

24. LYStiDF
   L-Lysine [extracellular space] <-> L-Lysine [cytosol]
   Genes: PV735_RS04435

25. Malate transport via proton symport (2 H)
   2 H+ [extracellular space] + L-Malate [extracellular space] -> 2 H+ [cytosol] + L-Malate [cytosol]
   Genes: PV735_RS19775

26. Sodium proton antiporter  HNA is 11
   Sodium [cytosol] + H+ [extracellular space] -> H+ [cytosol] + Sodium [extracellular space]
   Genes: PV735_RS22635

27. Ammonia reversible transport
   Ammonium [extracellular space] <-> Ammonium [cytosol]
   Genes: PV735_RS29935 (can also be spontaneous)

28. NMN permease
   NMN [extracellular space] -> NMN [cytosol]
   Genes: PV735_RS14900

29. NO transport (diffusion)
   Nitric oxide [extracellular space] <-> Nitric oxide [cytosol]

30. O2 transport  diffusion
   O2 [extracellular space] <-> O2 [cytosol]
   Genes: none (spontaneous)

31. Ornithine transport via diffusion
   Ornithine [extracellular space] <-> Ornithine [cytosol]
   Genes: PV735_RS04435

32. Phosphate reversible transport via symport
   H+ [extracellular space] + Phosphate [extracellular space] <-> H+ [cytosol] + Phosphate [cytosol]
   Genes: PV735_RS09055

33. Pantothenate reversible transport via proton symport
   H+ [extracellular space] + (R)-Pantothenate [extracellular space] <-> H+ [cytosol] + (R)-Pantothenate [cytosol]
   Genes: PV735_RS40055

34. L proline reversible transport via proton symport
   H+ [extracellular space] + L-Proline [extracellular space] <-> H+ [cytosol] + L-Proline [cytosol]
   Genes: mctP

35. Pyruvate transport in via proton symport
   H+ [extracellular space] + Pyruvate [extracellular space] <-> H+ [cytosol] + Pyruvate [cytosol]
   Genes: PV735_RS15085

36. Spermidine transport out via proton antiport
   Spermidine [cytosol] + H+ [extracellular space] -> H+ [cytosol] + Spermidine [extracellular space]
   Genes: PV735_RS11630

37. Succinate transport via proton symport (2 H)
   2 H+ [extracellular space] + Succinate [extracellular space] -> 2 H+ [cytosol] + Succinate [cytosol]
   Genes: PV735_RS19775

38. Succinate transport via proton symport
   H+ [extracellular space] + Succinate [extracellular space] <-> H+ [cytosol] + Succinate [cytosol]
   Genes: WP_006375787.1 or PV735_RS19775

39. Urea transport via facilitate diffusion
   Urea [extracellular space] <-> Urea [cytosol]
   Genes: PV735_RS13745

40. Xanthosine transport in via proton symport
   H+ [extracellular space] + Xanthosine [extracellular space] <-> H+ [cytosol] + Xanthosine [cytosol]
   Genes: PV735_RS39130